Purine metabolism in Macrococcus canis KM45013
Subsystem of EMBL GEMs Macrococcus canis KM45013, a genome-scale metabolic model of Macrococcus canis KM45013. It holds 3 reactions and 3 genes.
The model file names no subsystems; reactions are grouped by the subsystem or pathway that their identifiers have in BiGG, VMH, KEGG or MetaCyc, so a group may be only a fragment of its pathway.

1. Deoxyadenosine kinase, EC 2.7.1.76
   ATP + Deoxyadenosine → ADP + DAMP + H+  (cytosol)
   Genes: MCCS_RS11725

2. Deoxyguanosine kinase, EC 2.7.1.113, 2.7.1.145, 2.7.1.74
   ATP + Deoxyguanosine → ADP + DGMP + H+  (cytosol)
   Genes: MCCS_RS11720

3. Nucleoside diphosphate kinase  ATPIDP, EC 2.7.4.6
   ATP + IDP → ADP + ITP  (cytosol)
   Genes: ndk

Genes: MCCS_RS11725, MCCS_RS11720, ndk